A KEGG organism pathway
Organism: Rodentibacter caecimuris (Prokaryotes > Bacteria > other Gammaproteobacteria > Rodentibacter)
Derived from the reference map by orthology, which does not show that the pathway is active here.

## Reactions
- L-Tyrosine <=> 3-(4-Hydroxyphenyl)pyruvate. L-Tyrosine + 2-Oxoglutarate <=> 3-(4-Hydroxyphenyl)pyruvate + L-Glutamate (R00734, EC 2.6.1.1, 2.6.1.9). Catalysed by aspartate aminotransferase: FEE42_02580; histidinol-phosphate aminotransferase: FEE42_00155, hisC (FEE42_08260).
- Prephenate => 3-(4-Hydroxyphenyl)pyruvate. Prephenate + NAD+ <=> 3-(4-Hydroxyphenyl)pyruvate + CO2 + NADH + H+ (R01728, EC 1.3.1.12). Catalysed by chorismate mutase / prephenate dehydrogenase: tyrA (FEE42_02110).

## Compounds on the reference map, across all species
L-Tyrosine; L-Proline; Prephenate; 3-(4-Hydroxyphenyl)pyruvate; Coumermycin A1; Novobiocin; Clorobiocin; 3-Dimethylallyl-4-hydroxyphenylpyruvate; 3-Dimethylallyl-4-hydroxymandelic acid; 3-Dimethylallyl-4-hydroxybenzoate; 3-Dimethylallyl-4-hydroxybenzaldehyde; 3-Dimethylallyl-beta-hydroxy-L-tyrosyl-[pcp]; L-Tyrosyl-[pcp]; beta-Hydroxy-L-tyrosyl-[pcp]; beta-Keto-L-tyrosyl-[pcp]; 2-Hydroxy-beta-keto-L-tyrosyl-[pcp]; 3-Amino-4,7-dihydroxycoumarin; 3-Amino-4,7-dihydroxy-8-chlorocoumarin; L-Prolyl-[pcp]; Chlorobiocic acid; Novclobiocin 105; Novclobiocin 104; Novobiocic acid; Demethyldecarbamoylnovobiocin; Decarbamoylnovobiocin; 3-Methylpyrrole-2,4-dicarboxylic acid; Coumermic acid; Coumermycin D; dTDP-5-dimethyl-L-lyxose; Pyrrole-2-carbonyl-[pcp]; 8-Demethylnovobiocic acid; 5-[[(4,7-Dihydroxy-2-oxo-2H-1-benzopyran-3-yl)amino]carbonyl]-4-methyl-1H-pyrrole-3-carboxylate

Name of this pathway: Novobiocin biosynthesis - Rodentibacter caecimuris
KEGG pathway rhey00401
Class: Metabolism > Biosynthesis of other secondary metabolites

## Drugs
- Coumermycin (USAN)

## Related pathways
- Arginine and proline metabolism; Phenylalanine, tyrosine and tryptophan biosynthesis
